Streptomycin biosynthesis - Desulfocurvibacter africanus subsp. africanus
KEGG pathway daf00521
Organism: Desulfocurvibacter africanus subsp. africanus (Prokaryotes > Bacteria > Thermodesulfobacteriota > Desulfocurvibacter)
Derived from the reference map by orthology, which does not show that the pathway is active here.
Class: Metabolism > Biosynthesis of other secondary metabolites

Streptomycin is an aminocyclitol-aminoglycoside antibiotic produced by Streptomyces griseus. Streptomycin consists of aminocyclitol (streptidine), 6-deoxyhexose (streptose), and N-methyl-L-glucosamine moieties, which are formed by independent biosynthetic pathways. All of the moieties are derived from D-glucose. The streptidine moiety is synthesized via myo-inositol, which is then oxidized at C-1 and transaminated to give scyllo-inosamine. After phosphorylation, the compound is transamidinated by arginine. The same procedure is repeated at the C-3 position. The streptose moiety is made from D-glucose via a dTDP-glucose pathway. The exact biosynthetic route for the N-methyl-L-glucosamine moiety is unknown, though the biosynthetic gene cluster have been proposed.

dTDP-L-Rha biosynthesis, Glc-1P => dTDP-L-Rha (module M00793, complete in this genome):
Step 1: D-Glucose 1-phosphate => dTDP-glucose. dTTP + D-Glucose 1-phosphate <=> Diphosphate + dTDP-glucose (R02328, EC 2.7.7.24). Catalysed by glucose-1-phosphate thymidylyltransferase: Desaf_1014, Desaf_1280.
Step 2: dTDP-glucose => dTDP-4-oxo-6-deoxy-D-glucose. dTDP-glucose <=> dTDP-4-oxo-6-deoxy-D-glucose + H2O (R06513, EC 4.2.1.46). Catalysed by dTDP-glucose 4,6-dehydratase: Desaf_1013, Desaf_2132.
Step 3: dTDP-4-oxo-6-deoxy-D-glucose <=> dTDP-4-dehydro-beta-L-rhamnose (R06514, EC 5.1.3.13). Catalysed by dTDP-4-dehydrorhamnose 3,5-epimerase: Desaf_1015, Desaf_0481.
Step 4: dTDP-4-dehydro-beta-L-rhamnose => dTDP-L-rhamnose. dTDP-L-rhamnose + NADP+ <=> dTDP-4-dehydro-beta-L-rhamnose + NADPH + H+ (R02777, EC 1.1.1.133). Catalysed by dTDP-4-dehydrorhamnose reductase: Desaf_2131.

Further reactions:
* D-Glucose 1-phosphate <=> D-Glucose 6-phosphate (R08639, EC 5.4.2.2). Catalysed by phosphoglucomutase: Desaf_0487; phosphomannomutase / phosphoglucomutase: Desaf_2414.
* D-Glucose 6-phosphate <=> 1D-myo-Inositol 3-phosphate (R07324, EC 5.5.1.4). Catalysed by myo-inositol-1-phosphate synthase: Desaf_1363.
* 1D-myo-Inositol 3-phosphate => myo-Inositol. 1D-myo-Inositol 3-phosphate + H2O <=> myo-Inositol + Orthophosphate (R01187, EC 3.1.3.25). Catalysed by myo-inositol-1(or 4)-monophosphatase: Desaf_3088.
* D-Glucose => D-Glucose 6-phosphate. ATP + D-Glucose <=> ADP + D-Glucose 6-phosphate (R00299, EC 2.7.1.2). Catalysed by glucokinase: Desaf_1509.

Compounds on the reference map, across all species:
D-Glucose; D-Glucose 6-phosphate; D-Glucose 1-phosphate; myo-Inositol; Streptomycin; dTDP-4-dehydro-beta-L-rhamnose; 2,4,6/3,5-Pentahydroxycyclohexanone; dTDP-glucose; Streptidine 6-phosphate; Streptomycin 6-phosphate; 1-Amino-1-deoxy-scyllo-inositol; Dihydrostreptomycin 6-phosphate; 1-Amino-1-deoxy-scyllo-inositol 4-phosphate; 1-Guanidino-1-deoxy-scyllo-inositol 4-phosphate; 1D-1-Guanidino-3-amino-1,3-dideoxy-scyllo-inositol; dTDP-L-rhamnose; dTDP-L-dihydrostreptose; 1D-myo-Inositol 3-phosphate; 1-Guanidino-1-deoxy-scyllo-inositol; 1D-1-Guanidino-1-deoxy-3-dehydro-scyllo-inositol; O-(1->4)-alpha-L-Dihydrostreptosyl-streptidine 6-phosphate; NDP-N-methyl-L-glucosamine; N1-Amidinostreptamine 6-phosphate; dTDP-4-oxo-6-deoxy-D-glucose

Modules complete in this genome:
* dTDP-L-Rha biosynthesis, Glc-1P => dTDP-L-Rha (M00793)

Related pathways:
* Polyketide sugar unit biosynthesis
